Pathway: Chemical carcinogenesis - reactive oxygen species - Gracilinanus agilis (agile gracile opossum)
KEGG pathway gas05208
Organism: Gracilinanus agilis (agile gracile opossum) (Eukaryotes > Animals > Mammals > Didelphimorphia)
Projected from a reference pathway through KEGG orthologs, so not all of it need apply to this organism.
Class: Human Diseases > Cancer: overview

It is well established that cancer is a multi-step process which involves initiation, promotion and progression. Chemical carcinogens can alter any of these processes to induce their carcinogenic effects. In the majority of instances, chemical carcinogens, directly or after xenobiotic metabolism, induce DNA damage and act in a 'genotoxic' manner. There is, however, a group of carcinogens that induce cancer via nongenotoxic mechanisms. The biochemical modes of action for nongenotoxic carcinogens are diverse, one example of which is induction of oxidative stress. Trace metals and organic xenobiotics are typical classes of environmental pollutants with prooxidant effects. Trace metals generate reactive oxygen species (ROS) depending on their ability to lose electrons and catalyze Haber Weiss and Fenton reactions. ROS are also generated due to induction of various cytochrome P450 isoenzymes during detoxification of chemical carcinogens. Increased ROS generation often has been linked to DNA damage that can lead to mutations and may, therefore, play an important role in the initiation and progression of multistage carcinogenesis. Besides causing DNA damage, ROS further induce multiple intracellular signaling pathways, notably NF-kappa B, JNK/SAPK/p38, as well as Erk/MAPK. These signaling routes can lead to transcriptional induction of target genes that could promote proliferation or confer apoptosis resistance to exposed cells.

Interactions and regulation (reference wiring, genes placed by orthology):
- Methanearsonous acid inhibits SDHA group (SDHA, SDHB, SDHC, SDHD) and COX3 group (COX3, COX1, COX2, COX7A2L, 123234616 [COX4], 123235419 [COX4], 123232978 [COX5A], 123236186 [COX5A], 123234790 [COX5B], 123235018 [COX5B], 123231281 [COX6A], 123232406 [COX6A], 123243030 [COX6B], 123231906 [COX6C], 123240909 [COX7A], 123243042 [COX7A], 123245157 [COX7A], 123234978 [COX7B], 123253359 [COX7B], 123231409 [COX7C], 123254220 [COX8]).
- Dimethylarsinous acid inhibits SDHA group.
- Cadmium inhibits CYTB group (CYTB, 123235316 [UQCRFS1], 123232016 [CYC1], 123251381 [QCR1], 123234350 [QCR2], 123245091 [QCR6], 123231383 [QCR7], 123231899 [QCR7], 123235701 [QCR8], 123232429 [QCR9], 123232238 [QCR10]).
- Cadmium indirectly represses expression of SOD1.
- DDT indirectly inhibits SOD1.
- Lead inhibits SOD1 and CAT.
- Benzo[a]pyrene activates AHR/123247628 [AHR].
- AHR/123247628 [AHR] induces expression of 123232970 [CYP1A1] and 123234682 [CYP1B1].
- 2,3,7,8-Tetrachlorodibenzodioxin activates AHR/123247628 [AHR].
- 2,2',4,4'-Tetrabromodiphenyl ether indirectly induces expression of the complex of NOX4 + 123233242 [CYBA].
- The complex of NOX4 + 123233242 [CYBA] activates Superoxide.
- 4-(N-Nitrosomethylamino)-1-(3-pyridyl)-1-butanone indirectly induces expression of the complex of 123233242 [CYBA] + NCF1 + NCF2.
- The complex of 123233242 [CYBA] + NCF1 + NCF2 activates Superoxide.
- EGF activates EGFR.
- EGFR activates GRB2 and PIK3R1 group (PIK3R1, PIK3CD, PIK3CB, PIK3CA, 123256513 [PIK3R1_2_3], 123256515 [PIK3R1_2_3]).
- GRB2 activates SOS2/SOS1.
- SOS2/SOS1 activates KRAS group (KRAS, NRAS, 123251828 [KRAS], 123232515 [NRAS]).
- KRAS group activates BRAF/RAF1/ARAF and MAPK13 group (MAPK13, MAPK14, MAPK11, MAPK12).
- BRAF/RAF1/ARAF activates MAP2K1/MAP2K2 by phosphorylation.
- MAP2K1/MAP2K2 activates MAPK3/MAPK1 by phosphorylation.
- MAPK3/MAPK1 activates JUN/FOS.
- MAPK13 group activates JUN/FOS.
- PIK3R1 group activates RAC1.
- PIK3R1 group activates Phosphatidylinositol-3,4,5-trisphosphate.
- RAC1 activates the complex of 123233242 [CYBA] + NCF1 + NCF2.
- Phosphatidylinositol-3,4,5-trisphosphate inhibits PTEN by dephosphorylation.
- Phosphatidylinositol-3,4,5-trisphosphate activates AKT1/AKT2/AKT3 and PDPK1/123244679 [PDPK1].
- AKT1/AKT2/AKT3 inhibits FOXO3 and BAD by phosphorylation.
- PDPK1/123244679 [PDPK1] activates AKT1/AKT2/AKT3 by phosphorylation.
- HGF activates MET.
- MET activates PIK3R1 group and GRB2.
- Benzo[a]pyrene indirectly induces expression of the complex of 123233242 [CYBA] + NCF1 + NCF2.
- Reactive oxygen species inhibits PTEN, PTPN1, PTPRJ group (PTPRJ, ACP1, PTPN11, 123243044 [PTPN11]) and KEAP1.
- Reactive oxygen species activates MAP3K5, CHUK/IKBKB/IKBKG, PLD1/PLD2, MAP3K14 and HIF1A.
- MAP3K5 activates MAP2K4/MAP2K7 and MAPK13 group.
- MAP2K4/MAP2K7 activates MAPK9/MAPK8/MAPK10 by phosphorylation.
- MAPK9/MAPK8/MAPK10 activates JUN/FOS.
- PTPN1 inhibits MET by dephosphorylation.
- PTPRJ group inhibits SRC and PTK2.
- SRC activates ABL1/ABL2.
- SRC activates PRKCD by phosphorylation.
- PRKCD activates PRKD3/PRKD1/PRKD2 by phosphorylation.
- PRKD3/PRKD1/PRKD2 activates CHUK/IKBKB/IKBKG.
- CHUK/IKBKB/IKBKG phosphorylates NFKBIA.
- ABL1/ABL2 activates PRKD3/PRKD1/PRKD2 by phosphorylation.
- MAP3K14 activates RELA/NFKB1.
- PLD1/PLD2 activates PRKD3/PRKD1/PRKD2.
- KEAP1 inhibits NFE2L2.
- NFE2L2 induces expression of NQO1, HMOX1 and AKR1A1/123247018 [AKR1C1]/123248678 [AKR1C1].
- The complex of HIF1A + ARNT induces expression of VEGFA.

Genes:
- AKR1A1 (123247837): aldo-keto reductase family 1 member A1 [K00002; EC 1.1.1.2]
- 123239602: carbonyl reductase [NADPH] 1-like [K00079; EC 1.1.1.184, 1.1.1.189, 1.1.1.197]
- 123239603: carbonyl reductase [NADPH] 1-like [K00079; EC 1.1.1.184, 1.1.1.189, 1.1.1.197]
- 123247018: aldo-keto reductase family 1 member C1-like isoform X1 [K00212; EC 1.1.1.149, 1.1.1.357, 1.3.1.20]
- 123248678: aldo-keto reductase family 1 member C1-like [K00212; EC 1.1.1.149, 1.1.1.357, 1.3.1.20]
- SDHA (123237888): succinate dehydrogenase [ubiquinone] flavoprotein subunit, mitochondrial isoform X1 [K00234; EC 1.3.5.1]
- SDHB (123240343): succinate dehydrogenase [ubiquinone] iron-sulfur subunit, mitochondrial isoform X1 [K00235; EC 1.3.5.1]
- SDHC (123243854): succinate dehydrogenase cytochrome b560 subunit, mitochondrial [K00236]
- SDHD (123241899): succinate dehydrogenase [ubiquinone] cytochrome b small subunit, mitochondrial [K00237]
- NQO1 (123233228): NAD(P)H dehydrogenase [quinone] 1 [K00355; EC 1.6.5.2]
- 123235316: cytochrome b-c1 complex subunit Rieske, mitochondrial [K00411; EC 7.1.1.8]
- CYTB (63652844): cytochrome b [K00412]
- 123232016: ubiquinol-cytochrome c reductase cytochrome c1 subunit [K00413]
- 123251381: ubiquinol-cytochrome c reductase core subunit 1 [K00414]
- 123234350: ubiquinol-cytochrome c reductase core subunit 2 [K00415]
- 123245091: ubiquinol-cytochrome c reductase subunit 6 [K00416]
- 123231383: ubiquinol-cytochrome c reductase subunit 7 [K00417]
- 123231899: ubiquinol-cytochrome c reductase subunit 7 [K00417]
- 123235701: ubiquinol-cytochrome c reductase subunit 8 [K00418]
- 123232429: ubiquinol-cytochrome c reductase subunit 9 [K00419]
- 123232238: ubiquinol-cytochrome c reductase subunit 10 [K00420]
- HMOX1 (123248691): heme oxygenase 1 [K00510; EC 1.14.14.18]
- 123232581: glutathione S-transferase theta-4-like [K00799; EC 2.5.1.18]
- 123236259: glutathione S-transferase omega-1-like isoform X1 [K00799; EC 2.5.1.18]
- 123236261: glutathione S-transferase omega-1-like isoform X1 [K00799; EC 2.5.1.18]
- MGST3 (123243653): microsomal glutathione S-transferase 3 [K00799; EC 2.5.1.18]
- GSTM3 (123244030): glutathione S-transferase Mu 3 isoform X1 [K00799; EC 2.5.1.18]
- 123244799: glutathione S-transferase alpha I-like [K00799; EC 2.5.1.18]
- 123245181: glutathione S-transferase-like [K00799; EC 2.5.1.18]
- 123245979: glutathione S-transferase theta-1-like [K00799; EC 2.5.1.18]
- 123246450: glutathione S-transferase A4-like [K00799; EC 2.5.1.18]
- 123246490: glutathione S-transferase A1-like [K00799; EC 2.5.1.18]
- 123246491: glutathione S-transferase-like [K00799; EC 2.5.1.18]
- 123247053: glutathione S-transferase-like isoform X1 [K00799; EC 2.5.1.18]
- MGST1 (123250687): microsomal glutathione S-transferase 1 [K00799; EC 2.5.1.18]
- 123254649: glutathione S-transferase theta-2-like [K00799; EC 2.5.1.18]
- 123255243: glutathione S-transferase Mu 4-like [K00799; EC 2.5.1.18]
- PIK3CD (123240288): phosphatidylinositol 4,5-bisphosphate 3-kinase catalytic subunit delta isoform [K00922; EC 2.7.1.153]
- PIK3CB (123242322): phosphatidylinositol 4,5-bisphosphate 3-kinase catalytic subunit beta isoform isoform X1 [K00922; EC 2.7.1.153]
- PIK3CA (123242831): phosphatidylinositol 4,5-bisphosphate 3-kinase catalytic subunit alpha isoform [K00922; EC 2.7.1.153]
- PTEN (123233053): phosphatidylinositol 3,4,5-trisphosphate 3-phosphatase and dual-specificity protein phosphatase PTEN [K01110; EC 3.1.3.16, 3.1.3.48, 3.1.3.67]
- PLD1 (123242061): phospholipase D1 [K01115; EC 3.1.4.4]
- PLD2 (123244642): phospholipase D2 [K01115; EC 3.1.4.4]
- EPHX1 (123245662): epoxide hydrolase 1 isoform X1 [K01253; EC 3.3.2.9]
- ATP8 (63652838): ATP synthase F0 subunit 8 [K02125]
- ATP6 (63652813): ATP synthase F0 subunit 6 [K02126]
- ATP5PB (123247167): ATP synthase F(0) complex subunit B1, mitochondrial [K02127]
- ATP5MC3 (123239238): ATP synthase F(0) complex subunit C3, mitochondrial [K02128]
- ATP5MC1 (123248027): ATP synthase F(0) complex subunit C1, mitochondrial [K02128]
- ATP5MC2 (123255860): ATP synthase F(0) complex subunit C2, mitochondrial [K02128]
- ATP5PF (123242478): ATP synthase-coupling factor 6, mitochondrial [K02131]
- 123232576: F-type H+-transporting ATPase subunit alpha [K02132]
- ATP5F1A (123237774): ATP synthase subunit alpha, mitochondrial isoform X1 [K02132]
- ATP5F1B (123248787): ATP synthase subunit beta, mitochondrial [K02133; EC 7.1.2.2]
- ATP5F1D (123232219): ATP synthase subunit delta, mitochondrial [K02134]
- ATP5F1E (123235084): ATP synthase subunit epsilon, mitochondrial [K02135]
- 123236205: F-type H+-transporting ATPase subunit gamma [K02136]
- ATP5F1C (123248692): ATP synthase subunit gamma, mitochondrial isoform X1 [K02136]
- 123236217: F-type H+-transporting ATPase subunit O [K02137]
- ATP5PO (123242459): LOW QUALITY PROTEIN: ATP synthase subunit O, mitochondrial [K02137]
- ATP5PD (123247865): ATP synthase subunit d, mitochondrial [K02138]
- 123254313: F-type H+-transporting ATPase subunit d [K02138]
- BAD (123251373): bcl2-associated agonist of cell death [K02158]
- COX1 (63652835): cytochrome c oxidase subunit I [K02256; EC 7.1.1.9]
- COX2 (63652837): cytochrome c oxidase subunit II [K02261]
- COX3 (63652814): cytochrome c oxidase subunit III [K02262]
- 123234616: cytochrome c oxidase subunit 4 [K02263]
- 123235419: cytochrome c oxidase subunit 4 [K02263]
- 123232978: cytochrome c oxidase subunit 5a [K02264]
- 123236186: cytochrome c oxidase subunit 5a [K02264]
- 123234790: cytochrome c oxidase subunit 5b [K02265]
- 123235018: cytochrome c oxidase subunit 5b [K02265]
- 123231281: cytochrome c oxidase subunit 6a [K02266]
- 123232406: cytochrome c oxidase subunit 6a [K02266]
- 123243030: cytochrome c oxidase subunit 6b [K02267]
- 123231906: cytochrome c oxidase subunit 6c [K02268]
- COX7A2L (123234692): cytochrome c oxidase subunit 7a [K02270]
- 123240909: cytochrome c oxidase subunit 7a [K02270]
- 123243042: cytochrome c oxidase subunit 7a [K02270]
- 123245157: cytochrome c oxidase subunit 7a [K02270]
- 123234978: cytochrome c oxidase subunit 7b [K02271]
- 123253359: cytochrome c oxidase subunit 7b [K02271]
- 123231409: cytochrome c oxidase subunit 7c [K02272]
- 123254220: cytochrome c oxidase subunit 8 [K02273]
- NFKB1 (123252239): nuclear factor NF-kappa-B p105 subunit [K02580]
- PIK3R1 (123236876): phosphatidylinositol 3-kinase regulatory subunit alpha isoform X1 [K02649]
- 123256513: phosphoinositide-3-kinase regulatory subunit alpha/beta/delta [K02649]
- 123256515: phosphoinositide-3-kinase regulatory subunit alpha/beta/delta [K02649]
- SOS2 (123233974): son of sevenless homolog 2 [K03099]
- SOS1 (123236829): son of sevenless homolog 1 isoform X1 [K03099]
- CAT (123253053): catalase [K03781; EC 1.11.1.6]
- ND1 (63652827): NADH dehydrogenase subunit 1 [K03878; EC 7.1.1.2]
- ND2 (63652830): NADH dehydrogenase subunit 2 [K03879; EC 7.1.1.2]
- ND3 (63652839): NADH dehydrogenase subunit 3 [K03880; EC 7.1.1.2]
- ND4 (63652817): NADH dehydrogenase subunit 4 [K03881; EC 7.1.1.2]
- ND4L (63652840): NADH dehydrogenase subunit 4L [K03882; EC 7.1.1.2]
- ND5 (63652843): NADH dehydrogenase subunit 5 [K03883; EC 7.1.1.2]
- ND6 (63652819): NADH dehydrogenase subunit 6 [K03884; EC 7.1.1.2]
- NDUFS1 (123242709): NADH-ubiquinone oxidoreductase 75 kDa subunit, mitochondrial [K03934; EC 7.1.1.2]
- NDUFS2 (123247042): NADH dehydrogenase [ubiquinone] iron-sulfur protein 2, mitochondrial [K03935; EC 7.1.1.2]
- NDUFS3 (123253065): NADH dehydrogenase [ubiquinone] iron-sulfur protein 3, mitochondrial [K03936; EC 7.1.1.2]
- NDUFS4 (123251840): NADH dehydrogenase [ubiquinone] iron-sulfur protein 4, mitochondrial [K03937]
- NDUFS5 (123243251): NADH dehydrogenase [ubiquinone] iron-sulfur protein 5 [K03938]
- 123231793: NADH dehydrogenase (ubiquinone) Fe-S protein 6 [K03939]
- 123233095: NADH dehydrogenase (ubiquinone) Fe-S protein 6 [K03939]
- 123234266: NADH dehydrogenase (ubiquinone) Fe-S protein 6 [K03939]
- 123235716: NADH dehydrogenase (ubiquinone) Fe-S protein 6 [K03939]
- 123236299: NADH dehydrogenase (ubiquinone) Fe-S protein 6 [K03939]
- 123237537: NADH dehydrogenase (ubiquinone) Fe-S protein 6 [K03939]
- NDUFS6 (123238045): NADH dehydrogenase [ubiquinone] iron-sulfur protein 6, mitochondrial [K03939]
- 123239643: NADH dehydrogenase (ubiquinone) Fe-S protein 6 [K03939]
- 123241641: NADH dehydrogenase (ubiquinone) Fe-S protein 6 [K03939]
- 123243114: NADH dehydrogenase (ubiquinone) Fe-S protein 6 [K03939]
- 123244872: NADH dehydrogenase (ubiquinone) Fe-S protein 6 [K03939]
- 123253055: NADH dehydrogenase (ubiquinone) Fe-S protein 6 [K03939]
- 123256618: NADH dehydrogenase (ubiquinone) Fe-S protein 6 [K03939]
- NDUFS7 (123243713): NADH dehydrogenase [ubiquinone] iron-sulfur protein 7, mitochondrial [K03940; EC 7.1.1.2]
- NDUFS8 (123252817): NADH dehydrogenase [ubiquinone] iron-sulfur protein 8, mitochondrial [K03941; EC 7.1.1.2]
- NDUFV1 (123252812): NADH dehydrogenase [ubiquinone] flavoprotein 1, mitochondrial [K03942; EC 7.1.1.2]
- NDUFV2 (123239561): NADH dehydrogenase [ubiquinone] flavoprotein 2, mitochondrial [K03943; EC 7.1.1.2]
- NDUFV3 (123239614): NADH dehydrogenase [ubiquinone] flavoprotein 3, mitochondrial isoform X1 [K03944]
- NDUFA1 (123253370): NADH dehydrogenase [ubiquinone] 1 alpha subcomplex subunit 1 [K03945]
- 123255009: NADH dehydrogenase (ubiquinone) 1 alpha subcomplex subunit 1 [K03945]
- 123231628: NADH dehydrogenase (ubiquinone) 1 alpha subcomplex subunit 2 [K03946]
- NDUFA2 (123237567): NADH dehydrogenase [ubiquinone] 1 alpha subcomplex subunit 2 [K03946]
- NDUFA3 (123242934): NADH dehydrogenase [ubiquinone] 1 alpha subcomplex subunit 3 [K03947]
- COXFA4 (123248458): cytochrome c oxidase subunit NDUFA4 [K03948]
- COXFA4L2 (123251358): NADH dehydrogenase [ubiquinone] 1 alpha subcomplex subunit 4-like 2 [K03948]
- NDUFA5 (123248757): NADH dehydrogenase [ubiquinone] 1 alpha subcomplex subunit 5 isoform X1 [K03949]
- NDUFA6 (123248543): NADH dehydrogenase [ubiquinone] 1 alpha subcomplex subunit 6 [K03950]
- NDUFA7 (123244311): NADH dehydrogenase [ubiquinone] 1 alpha subcomplex subunit 7 [K03951]
- NDUFA8 (123235383): NADH dehydrogenase [ubiquinone] 1 alpha subcomplex subunit 8 [K03952]
- 123235044: NADH dehydrogenase (ubiquinone) 1 alpha subcomplex subunit 9 [K03953]
- NDUFA9 (123248481): NADH dehydrogenase [ubiquinone] 1 alpha subcomplex subunit 9, mitochondrial [K03953]
- NDUFA10 (123244786): NADH dehydrogenase [ubiquinone] 1 alpha subcomplex subunit 10, mitochondrial [K03954]
- NDUFAB1 (123230980): acyl carrier protein, mitochondrial [K03955]
- NDUFA11 (123232124): NADH dehydrogenase [ubiquinone] 1 alpha subcomplex subunit 11 [K03956]
- NDUFB1 (123235911): NADH dehydrogenase [ubiquinone] 1 beta subcomplex subunit 1 [K03957]
- NDUFB2 (123250730): NADH dehydrogenase [ubiquinone] 1 beta subcomplex subunit 2, mitochondrial [K03958]
- NDUFB3 (123242695): NADH dehydrogenase [ubiquinone] 1 beta subcomplex subunit 3 [K03959]
- NDUFB4 (123242371): NADH dehydrogenase [ubiquinone] 1 beta subcomplex subunit 4 isoform X1 [K03960]
- NDUFB5 (123240327): NADH dehydrogenase [ubiquinone] 1 beta subcomplex subunit 5, mitochondrial [K03961]
- NDUFB6 (123234627): NADH dehydrogenase [ubiquinone] 1 beta subcomplex subunit 6 isoform X1 [K03962]
- 123233754: NADH dehydrogenase (ubiquinone) 1 beta subcomplex subunit 7 [K03963]
- NDUFB7 (123242666): NADH dehydrogenase [ubiquinone] 1 beta subcomplex subunit 7 [K03963]
- NDUFB8 (123238124): NADH dehydrogenase [ubiquinone] 1 beta subcomplex subunit 8, mitochondrial isoform X1 [K03964]
- NDUFB9 (123241490): NADH dehydrogenase [ubiquinone] 1 beta subcomplex subunit 9 isoform X1 [K03965]
- 123242265: NADH dehydrogenase (ubiquinone) 1 beta subcomplex subunit 9 [K03965]
- NDUFB10 (123230909): NADH dehydrogenase [ubiquinone] 1 beta subcomplex subunit 10 [K03966]
- NDUFC1 (123251448): NADH dehydrogenase [ubiquinone] 1 subunit C1, mitochondrial [K03967]
- 123241226: NADH dehydrogenase (ubiquinone) 1 subunit C2 [K03968]
- EGF (123253141): pro-epidermal growth factor isoform X1 [K04357]
- EGFR (123247456): epidermal growth factor receptor [K04361; EC 2.7.10.1]
- GRB2 (123245523): growth factor receptor-bound protein 2 [K04364]
- BRAF (123249501): serine/threonine-protein kinase B-raf isoform X1 [K04365; EC 2.7.11.1]
- RAF1 (123239466): RAF proto-oncogene serine/threonine-protein kinase isoform X1 [K04366; EC 2.7.11.1]
- MAP2K1 (123238040): dual specificity mitogen-activated protein kinase kinase 1 [K04368; EC 2.7.12.2]
- MAP2K2 (123243007): dual specificity mitogen-activated protein kinase kinase 2 [K04369; EC 2.7.12.2]
- MAPK3 (123230857): mitogen-activated protein kinase 3 [K04371; EC 2.7.11.24]
- MAPK1 (123245714): mitogen-activated protein kinase 1 isoform X1 [K04371; EC 2.7.11.24]
- FOS (123237804): proto-oncogene c-Fos [K04379]
- RAC1 (123234292): ras-related C3 botulinum toxin substrate 1 isoform X1 [K04392]
- MAP3K5 (123247967): mitogen-activated protein kinase kinase kinase 5 [K04426; EC 2.7.11.25]
- MAP2K4 (123247702): dual specificity mitogen-activated protein kinase kinase 4 isoform X1 [K04430; EC 2.7.12.2]
- MAP2K7 (123232293): dual specificity mitogen-activated protein kinase kinase 7 isoform X1 [K04431; EC 2.7.12.2]
- MAPK9 (123237465): mitogen-activated protein kinase 9 isoform X1 [K04440; EC 2.7.11.24]
- MAPK8 (123238271): mitogen-activated protein kinase 8 [K04440; EC 2.7.11.24]
- MAPK10 (123251179): mitogen-activated protein kinase 10 isoform X1 [K04440; EC 2.7.11.24]
- MAPK13 (123243860): mitogen-activated protein kinase 13 [K04441; EC 2.7.11.24]
- MAPK14 (123245414): mitogen-activated protein kinase 14 isoform X1 [K04441; EC 2.7.11.24]
- MAPK11 (123248655): mitogen-activated protein kinase 11 isoform X1 [K04441; EC 2.7.11.24]
- MAPK12 (123250672): mitogen-activated protein kinase 12 isoform X1 [K04441; EC 2.7.11.24]
- JUN (123247656): transcription factor AP-1 isoform X1 [K04448]
- AKT1 (123237620): RAC-alpha serine/threonine-protein kinase [K04456; EC 2.7.11.1]
- AKT2 (123242998): RAC-beta serine/threonine-protein kinase isoform X1 [K04456; EC 2.7.11.1]
- AKT3 (123247425): RAC-gamma serine/threonine-protein kinase [K04456; EC 2.7.11.1]
- MAP3K14 (123243674): mitogen-activated protein kinase kinase kinase 14 [K04466; EC 2.7.11.25]
- CHUK (123236476): inhibitor of nuclear factor kappa-B kinase subunit alpha [K04467; EC 2.7.11.10]
- SOD2 (123246968): superoxide dismutase [Mn], mitochondrial [K04564; EC 1.15.1.1]
- SOD1 (123242467): superoxide dismutase [Cu-Zn] [K04565; EC 1.15.1.1]
- NFKBIA (123235754): NF-kappa-B inhibitor alpha [K04734]
- RELA (123251290): transcription factor p65 isoform X1 [K04735]
- MET (123250354): hepatocyte growth factor receptor [K05099; EC 2.7.10.1]
- VEGFA (123246427): vascular endothelial growth factor A [K05448]
- HGF (123249991): hepatocyte growth factor [K05460]
- NFE2L2 (123242190): nuclear factor erythroid 2-related factor 2 isoform X1 [K05638]
- PTPN1 (123237136): tyrosine-protein phosphatase non-receptor type 1 [K05696; EC 3.1.3.48]
- PTPRJ (123252581): receptor-type tyrosine-protein phosphatase eta [K05698; EC 3.1.3.48]
- SRC (123237408): proto-oncogene tyrosine-protein kinase Src isoform X1 [K05704; EC 2.7.10.2]
- PTK2 (123241697): focal adhesion kinase 1 isoform X1 [K05725; EC 2.7.10.2]
- VDAC1 (123237635): voltage-dependent anion-selective channel protein 1 isoform X1 [K05862]
- SLC25A6 (123242567): ADP/ATP translocase 3 [K05863]
- SLC25A4 (123251663): ADP/ATP translocase 1 [K05863]
- SLC25A31 (123251756): ADP/ATP translocase 4 [K05863]
- PRKCD (123230752): protein kinase C delta type [K06068; EC 2.7.11.13]
- PRKD3 (123234679): serine/threonine-protein kinase D3 [K06070; EC 2.7.11.13]
- PRKD1 (123237862): serine/threonine-protein kinase D1 isoform X1 [K06070; EC 2.7.11.13]
- PRKD2 (123239986): serine/threonine-protein kinase D2 [K06070; EC 2.7.11.13]
- PDPK1 (123231496): 3-phosphoinositide-dependent protein kinase 1 [K06276; EC 2.7.11.1]
- 123244679: 3-phosphoinositide-dependent protein kinase 1-like [K06276; EC 2.7.11.1]
- ABL1 (123237223): tyrosine-protein kinase ABL1 isoform X1 [K06619; EC 2.7.10.2]
- IKBKB (123233417): inhibitor of nuclear factor kappa-B kinase subunit beta [K07209; EC 2.7.11.10]
- IKBKG (123253779): NF-kappa-B essential modulator [K07210]
- 123243044: tyrosine-protein phosphatase non-receptor type 11-like [K07293; EC 3.1.3.48]
- PTPN11 (123256872): tyrosine-protein phosphatase non-receptor type 11 [K07293; EC 3.1.3.48]
- 123232970: cytochrome P450 1A1-like [K07408; EC 1.14.14.1]
- 123232968: cytochrome P450 1A2 [K07409; EC 1.14.14.1]
- 123234682: cytochrome P450 1B1 [K07410; EC 1.14.14.1]
- 123236454: cytochrome P450 2E1 [K07415; EC 1.14.14.-]
- 123240012: cytochrome P450 2F2-like [K07416; EC 1.14.14.1]
- AS3MT (123234243): LOW QUALITY PROTEIN: arsenite methyltransferase [K07755; EC 2.1.1.137]
- KRAS (123248684): GTPase KRas isoform X1 [K07827]
- 123251828: GTPase KRas [K07827]
- 123232515: GTPase NRas-like [K07828]
- NRAS (123247194): GTPase NRas [K07828]
- 123233242: cytochrome b-245, alpha polypeptide [K08009]
- NCF2 (123247741): neutrophil cytosol factor 2 isoform X1 [K08010]
- NCF1 (123255525): neutrophil cytosol factor 1 [K08011]
- HIF1A (123237751): hypoxia-inducible factor 1-alpha [K08268]
- EPHX2 (123233526): bifunctional epoxide hydrolase 2 [K08726; EC 3.3.2.10, 3.1.3.76]
- ARAF (123253593): serine/threonine-protein kinase A-Raf isoform X1 [K08845; EC 2.7.11.1]
- ABL2 (123247947): tyrosine-protein kinase ABL2 isoform X1 [K08887; EC 2.7.10.2]
- 123247628: aryl hydrocarbon receptor [K09093]
- AHR (123250707): aryl hydrocarbon receptor [K09093]
- ARNT (123246755): aryl hydrocarbon receptor nuclear translocator [K09097]
- FOXO3 (123247693): forkhead box protein O3 [K09408]
- PPIF (123238286): peptidyl-prolyl cis-trans isomerase F, mitochondrial [K09565; EC 5.2.1.8]
- 123239067: peptidyl-prolyl cis-trans isomerase F, mitochondrial-like [K09565; EC 5.2.1.8]
- KEAP1 (123232052): kelch-like ECH-associated protein 1 [K10456]
- NDUFB11 (123242333): NADH dehydrogenase [ubiquinone] 1 beta subcomplex subunit 11, mitochondrial isoform X1 [K11351]
- NDUFA12 (123248754): NADH dehydrogenase [ubiquinone] 1 alpha subcomplex subunit 12 [K11352]
- NDUFA13 (123232161): NADH dehydrogenase [ubiquinone] 1 alpha subcomplex subunit 13 [K11353]
- LPO (123244940): lactoperoxidase [K12550; EC 1.11.1.7]
- ACP1 (123234924): low molecular weight phosphotyrosine protein phosphatase isoform X1 [K14394; EC 3.1.3.2, 3.1.3.48]
- SLC26A1 (123252949): sulfate anion transporter 1 [K14700]
- SLC26A2 (123235608): sulfate transporter [K14701]
- SLC26A6 (123251291): solute carrier family 26 member 6 [K14704]
- SLC26A9 (123245241): solute carrier family 26 member 9 [K14706]
- VDAC2 (123232936): voltage-dependent anion-selective channel protein 2 [K15040]
- VDAC3 (123236979): voltage-dependent anion-selective channel protein 3 isoform X1 [K15041]
- NOX4 (123240542): NADPH oxidase 4 isoform X1 [K21423; EC 1.6.3.-]
- EPHX3 (123232178): epoxide hydrolase 3 [K22368; EC 3.3.2.10]
- EPHX4 (123244890): epoxide hydrolase 4 [K22369; EC 3.3.-.-]
